Pathway: Riboflavin metabolism - Nitrosomonas stercoris
KEGG pathway nst00740
Organism: Nitrosomonas stercoris (Prokaryotes > Bacteria > Betaproteobacteria > Nitrosomonas)
The steps and any description are KEGG's general ones. This genome's genes are matched to them by orthology.
Class: Metabolism > Metabolism of cofactors and vitamins

[Riboflavin biosynthesis, plants and bacteria, GTP => riboflavin/FMN/FAD (module M00125, partly present)]
Step 1: GTP => 2,5-Diamino-6-(5-phospho-D-ribosylamino)pyrimidin-4(3H)-one. GTP + 4 H2O <=> Formate + 2,5-Diamino-6-(5-phospho-D-ribosylamino)pyrimidin-4(3H)-one + 2 Orthophosphate (R00425, EC 3.5.4.25). Catalysed by 3,4-dihydroxy 2-butanone 4-phosphate synthase / GTP cyclohydrolase II: Nstercoris_00711.
Step 2: 2,5-Diamino-6-(5-phospho-D-ribosylamino)pyrimidin-4(3H)-one => 5-Amino-6-(5'-phosphoribosylamino)uracil. 2,5-Diamino-6-(5-phospho-D-ribosylamino)pyrimidin-4(3H)-one + H2O <=> 5-Amino-6-(5'-phosphoribosylamino)uracil + Ammonia (R03459, EC 3.5.4.26). Catalysed by diaminohydroxyphosphoribosylaminopyrimidine deaminase / 5-amino-6-(5-phosphoribosylamino)uracil reductase: Nstercoris_02060.
Step 3: 5-Amino-6-(5'-phosphoribosylamino)uracil => 5-Amino-6-(5'-phospho-D-ribitylamino)uracil. 5-Amino-6-(5'-phospho-D-ribitylamino)uracil + NADP+ <=> 5-Amino-6-(5'-phosphoribosylamino)uracil + NADPH + H+ (R03458, EC 1.1.1.193). Catalysed by diaminohydroxyphosphoribosylaminopyrimidine deaminase / 5-amino-6-(5-phosphoribosylamino)uracil reductase: Nstercoris_02060.
Step 4: 5-Amino-6-(5'-phospho-D-ribitylamino)uracil => 5-Amino-6-(1-D-ribitylamino)uracil. Reaction R07280. No gene is listed for this step.
Step 5: New starting compound: D-Ribulose 5-phosphate => L-3,4-Dihydroxybutan-2-one 4-phosphate. D-Ribulose 5-phosphate <=> L-3,4-Dihydroxybutan-2-one 4-phosphate + Formate (R07281, EC 4.1.99.12). Catalysed by 3,4-dihydroxy 2-butanone 4-phosphate synthase / GTP cyclohydrolase II: Nstercoris_00711.
Step 6: 5-Amino-6-(1-D-ribitylamino)uracil + L-3,4-Dihydroxybutan-2-one 4-phosphate => 6,7-Dimethyl-8-(D-ribityl)lumazine. 5-Amino-6-(1-D-ribitylamino)uracil + L-3,4-Dihydroxybutan-2-one 4-phosphate <=> 6,7-Dimethyl-8-(D-ribityl)lumazine + 2 H2O + Orthophosphate (R04457, EC 2.5.1.78). Catalysed by 6,7-dimethyl-8-ribityllumazine synthase: Nstercoris_00710.
Step 7: 6,7-Dimethyl-8-(D-ribityl)lumazine => Riboflavin. 2 6,7-Dimethyl-8-(D-ribityl)lumazine <=> Riboflavin + 5-Amino-6-(1-D-ribitylamino)uracil (R00066, EC 2.5.1.9). Catalysed by riboflavin synthase: Nstercoris_00712.
Step 8: Riboflavin => FMN. ATP + Riboflavin <=> ADP + FMN (R00549, EC 2.7.1.26). Catalysed by riboflavin kinase / FMN adenylyltransferase: Nstercoris_01489.
Step 9: FMN => FAD. ATP + FMN <=> Diphosphate + FAD (R00161, EC 2.7.7.2). Catalysed by riboflavin kinase / FMN adenylyltransferase: Nstercoris_01489.

[Further reactions]
- Dimethylallyl phosphate + Reduced FMN => Prenylated FMNH2. Dimethylallyl phosphate + Reduced FMN <=> Prenylated FMNH2 + Orthophosphate (R11225, EC 2.5.1.129). Catalysed by flavin prenyltransferase: Nstercoris_00317.
- Dimethylallyl diphosphate => Dimethylallyl phosphate. Dimethylallyl diphosphate + H2O <=> Dimethylallyl phosphate + Orthophosphate (R12896, EC 3.6.1.-). Catalysed by ADP-ribose diphosphatase: Nstercoris_00957.
